Organism: Setaria italica
Source: MapMan bin assignment (PLAZA 5.0)

Microtubule-destabilizing kinesin (1):
Seita.5G179700

MAPKK-kinase (2):
Seita.2G194500, Seita.6G150200

MAPK-kinase (3):
Seita.3G062300, Seita.4G036300, Seita.5G301500

MAP-kinase (3):
Seita.9G344000, Seita.6G056700, Seita.9G444100

MapMan bin: Cell cycle organisation > cytokinesis > phragmoplast disassembly > NACK-PQR signalling pathway
Identifier: 13.4.4.1
Parent bin: Cell cycle organisation > cytokinesis > phragmoplast disassembly
Child terms with annotated genes: Cell cycle organisation > cytokinesis > phragmoplast disassembly > NACK-PQR signalling pathway > microtubule-destabilizing kinesin (NACK) (1); Cell cycle organisation > cytokinesis > phragmoplast disassembly > NACK-PQR signalling pathway > MAPKK-kinase (NPK/ANP) (2); Cell cycle organisation > cytokinesis > phragmoplast disassembly > NACK-PQR signalling pathway > MAPK-kinase (NQK/ANQ) (3); Cell cycle organisation > cytokinesis > phragmoplast disassembly > NACK-PQR signalling pathway > MAP-kinase (NRK/MPK) (3)
